Organism: Enterococcus rivorum. Proteins placed by automatic annotation (unreviewed entries).

Sub-pathway: (S)-malate from fumarate
Step 1 of 1: fumarate hydratase (EC 4.2.1.2). Genes: fumC (BCR26_00030, A0A1E5L190)
  (S)-malate = fumarate + H2O [RHEA:12460]

Sub-pathway: isocitrate from oxaloacetate
Step 1 of 2: citrate synthase (unknown stereospecificity) (EC 2.3.3.16); citrate (Si)-synthase (EC 2.3.3.1). Genes: BCR26_11065 (A0A1E5KYA7)
  oxaloacetate + acetyl-CoA + H2O = citrate + CoA + H(+) [RHEA:16845]
Step 2 of 2: aconitate hydratase (EC 4.2.1.3). Genes: BCR26_11060 (A0A1E5KY93)
  citrate = D-threo-isocitrate [RHEA:10336]

Pathway: tricarboxylic acid cycle (carbohydrate metabolism) in Enterococcus rivorum.
